Organism: Marinobacter daqiaonensis. Proteins placed by automatic annotation (unreviewed entries).

Member: anhydro-N-acetylmuramic acid kinase (EC 2.7.1.170). Genes: anmK (SAMN05216203_3409, A0A1I6JWW7)
  1,6-anhydro-N-acetyl-beta-muramate + ATP + H2O = N-acetyl-D-muramate 6-phosphate + ADP + H(+) [RHEA:24952]
Member: UDP-N-acetylmuramate L-alanyl-gamma-D-glutamyl-meso-2,6-diaminoheptanedioate ligase (EC 6.3.2.45). Genes: mpl (SAMN05216203_2654, A0A1I6J4X8)
  UDP-N-acetyl-alpha-D-muramate + L-alanyl-gamma-D-glutamyl-meso-2,6-diaminopimelate + ATP = UDP-N-acetyl-alpha-D-muramoyl-L-alanyl-gamma-D-glutamyl-meso-2,6-diaminopimelate + ADP + phosphate + H(+) [RHEA:29563]

Pathway: peptidoglycan recycling (cell wall biogenesis) in Marinobacter daqiaonensis.
